Fatty acid metabolism in Anopheles quadriannulatus

Class: Lipid metabolism. Proteins placed by automatic annotation (unreviewed entries).

Other members. Genes: AQUA008688 (A0A182XFS8), AQUA011304 (A0A182XN56)
